MapMan bin: Chromatin organisation > DNA methylation > RNA-directed DNA methylation (RdDM) pathway > RNA polymerase-IV/V auxiliary factor (RDM4)
Species: Allium sativum
Database: MapMan bin assignment (PLAZA 5.0)
Identifier: 12.5.1.6
Parent bin: Chromatin organisation > DNA methylation > RNA-directed DNA methylation (RdDM) pathway

Genes assigned to this bin (1):
- Asa3G01405
